One subsystem of Corynebacterium-Pseudopelargi (paromita98/RECONSTRUCTION-OF-GENOME-SCALE-METABOLIC-MODEL), a genome-scale metabolic model of Corynebacterium pseudopelargi: 5 reactions and 7 genes.

- H2O + NAD + Benzaldehyde ⇌ 2 H+ + NADH + Benzoate in the cytosol. Benzaldehyde:NAD+ oxidoreductase (EC 1.2.1.29), encoded by NZ_CP033898_1_149872_148388 or NZ_CP033898_1_1668525_1667101 or NZ_CP033898_1_1733882_1732407 or NZ_CP033898_1_1740702_1742135 or NZ_CP033898_1_743720_742254.
- H2O + NAD + Gentisate aldehyde ⇌ 2 H+ + NADH + Gentisate in the cytosol. Gentisate aldehyde:NAD+ oxidoreductase (EC 1.2.1.29), encoded by NZ_CP033898_1_149872_148388 or NZ_CP033898_1_1668525_1667101 or NZ_CP033898_1_1733882_1732407 or NZ_CP033898_1_1740702_1742135 or NZ_CP033898_1_743720_742254.
- H2O + NAD + 4-Hydroxyphenylacetaldehyde ⇌ 2 H+ + NADH + 4-Hydroxyphenylacetate in the cytosol. 4-Hydroxyphenylacetaldehyde:NAD+ oxidoreductase (EC 1.2.1.29), encoded by NZ_CP033898_1_149872_148388 or NZ_CP033898_1_1668525_1667101 or NZ_CP033898_1_1733882_1732407 or NZ_CP033898_1_1740714_1742144 or NZ_CP033898_1_743720_742254.
- H2O + NAD + Protocatechuatealdehyde ⇌ 2 H+ + NADH + Homoprotocatechuate in the cytosol. 3,4-Dihydroxyphenylacetaldehyde:NAD+ oxidoreductase (EC 1.2.1.29), encoded by NZ_CP033898_1_149869_148412 or NZ_CP033898_1_1668525_1667101 or NZ_CP033898_1_1733882_1732407 or NZ_CP033898_1_1740702_1742135.
- H2O + NAD + Cuminaldehyde ⇌ 2 H+ + NADH + p-Cumate in the cytosol. p-cumic aldehyde:NAD+ oxidoreductase (EC 1.2.1.29), encoded by NZ_CP033898_1_149872_148388 or NZ_CP033898_1_1668525_1667101 or NZ_CP033898_1_1733882_1732407 or NZ_CP033898_1_1740702_1742135 or NZ_CP033898_1_743720_742254.

Genes: NZ_CP033898_1_149872_148388, NZ_CP033898_1_1668525_1667101, NZ_CP033898_1_1733882_1732407, NZ_CP033898_1_1740702_1742135, NZ_CP033898_1_743720_742254, NZ_CP033898_1_1740714_1742144, NZ_CP033898_1_149869_148412

Subsystem: 4-nitrotoluene degradation I